A KEGG organism pathway
Organism: Niveispirillum cyanobacteriorum (Prokaryotes > Bacteria > Alphaproteobacteria > Niveispirillum)
Derived from the reference map by orthology, which does not show that the pathway is active here.

## Reaction sequence 1 (genes listed for only part of it)
1) Pyruvate => (R)-2-Methylmalate. Reaction R07399. No gene is listed for this step.
2) (R)-2-Methylmalate <=> 2-Methylmaleate. (R)-2-Methylmalate <=> 2-Methylmaleate + H2O (R03896, EC 4.2.1.35). Catalysed by 3-isopropylmalate/(R)-2-methylmalate dehydratase large subunit: leuC (C0V82_09800), C0V82_13885, leuC (C0V82_17440), C0V82_18490; 3-isopropylmalate/(R)-2-methylmalate dehydratase small subunit: leuD (C0V82_13890), leuD (C0V82_14530), leuD (C0V82_17445), leuD (C0V82_18495).
3) 2-Methylmaleate <=> D-erythro-3-Methylmalate. 2-Methylmaleate + H2O <=> D-erythro-3-Methylmalate (R03898, EC 4.2.1.35). Catalysed by 3-isopropylmalate/(R)-2-methylmalate dehydratase large subunit: leuC, C0V82_13885, C0V82_18490; 3-isopropylmalate/(R)-2-methylmalate dehydratase small subunit: leuD.
4) D-erythro-3-Methylmalate <=> 2-Oxobutanoate. 2-Oxobutanoate + CO2 + NADH + H+ <=> D-erythro-3-Methylmalate + NAD+ (R00994, EC 1.1.1.85). Catalysed by 3-isopropylmalate dehydrogenase: leuB (C0V82_14525).

## Further reactions
* Pyruvate => Parapyruvate. Parapyruvate <=> 2 Pyruvate (R00008, EC 4.1.3.17). Catalysed by 4-hydroxy-4-methyl-2-oxoglutarate aldolase: C0V82_17865, ligK (C0V82_22475).
* Pyruvate => (S)-2-Acetolactate. (S)-2-Acetolactate + CO2 <=> 2 Pyruvate (R00226, EC 2.2.1.6). Catalysed by acetolactate synthase I/II/III large subunit: C0V82_02785, C0V82_09920, C0V82_20100, C0V82_20120; acetolactate synthase I/III small subunit: C0V82_02790.
* Itaconate <=> Itaconyl-CoA. ATP + Itaconate + CoA <=> ADP + Orthophosphate + Itaconyl-CoA (R02404, EC 6.2.1.5). Catalysed by succinyl-CoA synthetase alpha subunit: C0V82_10465; succinyl-CoA synthetase beta subunit: C0V82_10460.
* (3S)-Citramalyl-CoA <=> Pyruvate. (3S)-Citramalyl-CoA <=> Acetyl-CoA + Pyruvate (R00237, EC 4.1.3.25). Catalysed by (S)-citramalyl-CoA lyase: C0V82_13810, C0V82_17295.
* (3S)-Citramalyl-CoA <=> Itaconyl-CoA. (3S)-Citramalyl-CoA <=> Itaconyl-CoA + H2O (R02491, EC 4.2.1.56). Catalysed by itaconyl-CoA hydratase: C0V82_13805, C0V82_17290.

The pathway described above: C5-Branched dibasic acid metabolism - Niveispirillum cyanobacteriorum
KEGG pathway ncb00660
Class: Metabolism > Carbohydrate metabolism
